MapMan bin: Cell division > cell cycle organisation > sister chromatid separation > spindle assembly checkpoint machinery > checkpoint protein *(RAD17)
Species: Solanum tuberosum
Database: MapMan bin assignment (Mercator4 v7, UniTato)
Identifier: 12.2.5.5.9
Parent bin: Cell division > cell cycle organisation > sister chromatid separation > spindle assembly checkpoint machinery

Genes assigned to this bin (1):
- Soltu.DM.06G017450
